Organism: Zea mays NC358
Source: MaizeGDB_E2P2_NC358 E2P2 pathway table (computationally predicted pathway/genome database)

Reaction steps:
1. uroporphyrinogen-III + 4 H+ => coproporphyrinogen III + 4 CO2 (EC 4.1.1.37)
   enzyme: uroporphyrinogen decarboxylase, encoded by Zm00037ab016540, Zm00037ab160450, Zm00037ab362700, Zm00037ab362710, Zm00037ab442940
2. coproporphyrinogen III + dioxygen + 2 H+ => protoporphyrinogen IX + 2 CO2 + 2 H2O (EC 1.3.3.3)
   enzyme: coproporphyrinogen oxidase, encoded by Zm00037ab071160, Zm00037ab435330
3. protoporphyrinogen IX + 3 dioxygen => protoporphyrin IX + 3 hydrogen peroxide (EC 1.3.3.4)
   enzyme: protoporphyrinogen oxidase, encoded by Zm00037ab079240, Zm00037ab129900, Zm00037ab129910, Zm00037ab336560
4. ATP + protoporphyrin IX + Mg2+ + H2O => 3 H+ + Mg-protoporphyrin + phosphate + ADP (EC 6.6.1.1)
   enzyme: magnesium chelatase, encoded by Zm00037ab066670, Zm00037ab066680, Zm00037ab214370, Zm00037ab412260, Zm00037ab438720
5. S-adenosyl-L-methionine + Mg-protoporphyrin => S-adenosyl-L-homocysteine + magnesium-protoporphyrin IX 13-monomethyl ester (EC 2.1.1.11)
   enzyme: magnesium protoporphyrin IX methyltransferase, encoded by Zm00037ab274070
6. magnesium-protoporphyrin IX 13-monomethyl ester + dioxygen + NADPH + H+ => 131-hydroxy-magnesium-protoporphyrin IX 13-monomethyl ester + NADP+ + H2O (EC 1.14.13.81)
   no enzyme is linked to this step in the database
7. 131-hydroxy-magnesium-protoporphyrin IX 13-monomethyl ester + NADPH + H+ + dioxygen => 131-oxo-magnesium-protoporphyrin IX 13-monomethyl ester + NADP+ + 2 H2O (EC 1.14.13.81)
   no enzyme is linked to this step in the database
8. 131-oxo-magnesium-protoporphyrin IX 13-monomethyl ester + dioxygen + NADPH => 3,8-divinyl protochlorophyllide a + NADP+ + 2 H2O (EC 1.14.13.81)
   no enzyme is linked to this step in the database
9. 3,8-divinyl protochlorophyllide a + NADPH + H+ + hν => NADP+ + 3,8-divinyl chlorophyllide a (EC 1.3.1.33)
   enzyme: protochlorophyllide reductase, encoded by Zm00037ab044860, Zm00037ab066350, Zm00037ab223110

Genes (20): Zm00037ab016540, Zm00037ab160450, Zm00037ab362700, Zm00037ab362710, Zm00037ab442940, Zm00037ab071160, Zm00037ab435330, Zm00037ab079240, Zm00037ab129900, Zm00037ab129910, Zm00037ab336560, Zm00037ab066670, Zm00037ab066680, Zm00037ab214370, Zm00037ab412260, Zm00037ab438720, Zm00037ab274070, Zm00037ab044860, Zm00037ab066350, Zm00037ab223110

This is the pathway 3,8-divinyl-chlorophyllide a biosynthesis I (aerobic, light-dependent)

Identifier: CHLOROPHYLL-SYN
Synonyms: light-dependent aerobic 3,8-divinyl-chlorophyllide a biosynthesis I; light-dependent aerobic chlorophyllide a biosynthesis I
Pathway class: Chlorophyllide a Biosynthesis
Linked pathways: chlorophyllide a -> chlorophyll a biosynthesis I; uroporphyrinogen-III -> tetrapyrrole biosynthesis I (from glutamate)
Evidence in the reference record: computational, experimental
References: PMID 1392602, 7889936, 20127142, 8616232

Summary (from the reference record of this pathway):
General Information: Chlorophyll is a green photosynthetic pigment found in photosynthetic plants, algae, and bacteria. Its name is derived from ancient Greek: chloros = green and phyllon = leaf. Chlorophyll absorbs mostly in the blue and, to a lesser extent, red portions of the electromagnetic spectrum, hence its intense green color. There are several variants of chlorophyll (for example, see chlorophyll cycle for the biosynthesis of chlorophyll b and bacteriochlorophyll a biosynthesis for the biosynthesis of bacteriochlorophyll a). T This pathway describes the formation of chlorophyllide a, an important intermediate in the biosynthesis of all chlorophylls. About This Pathway The biosynthetic pathway of chlorophylls begins with the condensation of eight molecules of 5-aminolevulinate (ALA, originating from L-glutamate) to uroporphyrinogen-III, the first cyclic tetrapyrrole (see tetrapyrrole biosynthesis I (from glutamate)). This compound is then sequentially converted to protoporphyrin IX, which is the branch-point intermediate to hemes and chlorophylls. The incorporation of Mg2+ into protoporphyrin IX occurs at the next step, resulting in the formation of Mg-protoporphyrin (MgP). A methyl transferase subsequently converts MgP into magnesium-protoporphyrin IX 13-monomethyl ester (MgPMME), which is the substrate for a cyclase reaction, involving molecular oxygen. The cyclase forms 3,8-divinyl protochlorophyllide a, an intermediate that contains a fifth ring (ring E), characteristic of all chlorophylls. Finally, a combined action by 3,8-divinyl protochlorophyllide a 8-vinyl-reductase (NADPH) and protochlorophyllide oxidoreductase results in the light-dependent formation of chlorophyllide a. This biosynthetic pathway, which occurs in all aerobic photosynthetic organisms, has been described through genetic analysis of bacterial mutants and in vitro reconstitution of individual reactions [PMID 9442890, 12242396, 14617630].
